Target: SERTAD1
Organism: Homo sapiens
Evidence: text mining, prediction, high-throughput screens or automatic expansion of pathway diagrams; not curated as such by hand
Identifier: Q9UHV2
Protein name: SERTA domain-containing protein 1

Text-mined or predicted regulation:
HIF1A (Hypoxia-inducible factor 1-alpha) regulates transcription of SERTAD1 [HTRIdb, PAZAR, DoRothEA confidence D; PMID 19828020]
Transcription factors without a cited paper, each regulates transcription of SERTAD1: CTCF, E2F1, EGR1, EPAS1, ETS1, FOS, MITF, STAT1, TFAP2C [PAZAR, DoRothEA confidence D]; NFYB, ZBTB7A [ENCODE-proximal]; SRF [ARACNe-GTEx, ENCODE-proximal, ReMap, DoRothEA confidence C]